Pathway: Sulfur relay system - Aquimarina rhodophyticola
KEGG pathway arho04122
Organism: Aquimarina rhodophyticola (Prokaryotes > Bacteria > Bacteroidota > Aquimarina)
The steps and any description are KEGG's general ones. This genome's genes are matched to them by orthology.
Only part of this genome's gene assignments is listed here.
Class: Genetic Information Processing > Folding, sorting and degradation

Ubiquitin and ubiquitin-like proteins (Ubls) are signalling messengers that control many cellular functions, such as cell proliferation, apoptosis, and DNA repair. It is suggested that Ub-protein modification evolved from prokaryotic sulfurtransfer systems. Molybdenum cofactor (Moco) and thiamin are sulfur-containing cofactors whose biosynthesis includes a key sulfur transfer step that uses unique sulfur carrier proteins, MoaD and ThiS. Ubiquitin, MoaD, and ThiS are all structurally related proteins whose C-termini are activated through adenylation by homologous E1-like enzymes. s2T biosynthesis may share similar chemistry with Moco and thiamin synthesis. In Saccharomyces cerevisiae, Urm1 and Uba4 function as part of a ubl protein conjugation system, though they have sequence homology to bacterial sulfur-transfer enzymes and the ability to function in sulfur transfer.

[Genes]
- mnmA (ACE939_02250): tRNA-uridine 2-sulfurtransferase [K00566; EC 2.8.1.13]
- thiS (ACE939_14255): sulfur carrier protein [K03154]
- moeB (ACE939_14290): sulfur-carrier protein adenylyltransferase/sulfurtransferase [K21147; EC 2.7.7.80, 2.7.7.-, 2.8.1.11, 2.8.1.-]
